N(7)-methylguanine-tRNA biosynthesis in Fodinibius halophilus

Class: tRNA modification. Proteins placed by automatic annotation (unreviewed entries).

Member: tRNA (guanine(46)-N(7))-methyltransferase (EC 2.1.1.33). Genes: trmB (G3569_16610, A0A6M1TC90)
  guanosine(46) in tRNA + S-adenosyl-L-methionine = N(7)-methylguanosine(46) in tRNA + S-adenosyl-L-homocysteine [RHEA:42708]
